One subsystem of Flavobacterium_sp__S1_bc01__testmultiplegenomes_RAST_fbamodel_SEED_model (TheMEMOLab/SalmonMicrobialGenomeAtlas_SMGA), a genome-scale metabolic model of Flavobacterium sp. S1: 15 reactions and 14 genes.
The model file names no subsystems; reactions are grouped by the subsystem or pathway that their identifiers have in BiGG, VMH, KEGG or MetaCyc, so a group may be only a fragment of its pathway.

- 2-Oxoglutarate + L-histidinol-phosphate <=> L-Glutamate + imidazole acetol-phosphate in the cytosol_0. 5-Amino-2-oxopentanoate:2-oxoglutarate aminotransferase (EC 2.6.1.9), encoded by Flavobacterium_sp._S1_bc01__testmultiplegenomes.RAST.CDS.3312.
- L-Glutamate + Formamide => H2O + N-Formimino-L-glutamate in the cytosol_0. N-Formimino-L-glutamate formiminohydrolase (EC 3.5.3.8), encoded by Flavobacterium_sp._S1_bc01__testmultiplegenomes.RAST.CDS.64.
- ATP + PRPP => PPi + H+ + Phosphoribosyl-ATP in the cytosol_0. 1 5 phospho D ribosyl ATP diphosphate phospho alpha D ribosyl transferase (EC 2.4.2.17), encoded by Flavobacterium_sp._S1_bc01__testmultiplegenomes.RAST.CDS.3310.
- H2O + Phosphoribosyl-ATP => PPi + 2 H+ + Phosphoribosyl-AMP in the cytosol_0. Phosphoribosyl-ATP pyrophosphohydrolase (EC 3.6.1.31), encoded by Flavobacterium_sp._S1_bc01__testmultiplegenomes.RAST.CDS.3319.
- H2O + Phosphoribosyl-AMP <=> phosphoribosylformiminoaicar-phosphate in the cytosol_0. 1-(5-phospho-D-ribosyl)-AMP 1,6-hydrolase (EC 3.5.4.19), encoded by Flavobacterium_sp._S1_bc01__testmultiplegenomes.RAST.CDS.3319.
- H+ + phosphoribosylformiminoaicar-phosphate <=> phosphoribulosylformimino-AICAR-phosphate in the cytosol_0. N 5 Phospho D ribosylformimino 5 amino 1 5 phospho D ribosyl 4 imidazolecarboxamide ketol isomerase (EC 5.3.1.16), encoded by Flavobacterium_sp._S1_bc01__testmultiplegenomes.RAST.CDS.3317.
- L-Glutamine + phosphoribulosylformimino-AICAR-phosphate => L-Glutamate + 2 H+ + D-erythro-imidazol-glycerol-phosphate + AICAR in the cytosol_0. Imidazole-glycerol-3-phosphate synthase (EC 2.4.2.-, 4.1.3.-, 4.3.2.10), encoded by Flavobacterium_sp._S1_bc01__testmultiplegenomes.RAST.CDS.3316 or Flavobacterium_sp._S1_bc01__testmultiplegenomes.RAST.CDS.3318.
- D-erythro-imidazol-glycerol-phosphate => H2O + imidazole acetol-phosphate in the cytosol_0. D-erythro-1-(Imidazol-4-yl)glycerol 3-phosphate hydro-lyase (EC 4.2.1.19), encoded by Flavobacterium_sp._S1_bc01__testmultiplegenomes.RAST.CDS.3315.
- H2O + L-histidinol-phosphate => Phosphate + L-Histidinol in the cytosol_0. L-Histidinol-phosphate phosphohydrolase (EC 3.1.3.15), encoded by Flavobacterium_sp._S1_bc01__testmultiplegenomes.RAST.CDS.3315.
- NAD + L-Histidinol <=> NADH + H+ + L-Histidinal in the cytosol_0. L-Histidinol:NAD+ oxidoreductase (EC 1.1.1.23), encoded by Flavobacterium_sp._S1_bc01__testmultiplegenomes.RAST.CDS.3311.
- H2O + NAD + L-Histidinal => NADH + 2 H+ + L-Histidine in the cytosol_0. L-Histidinal:NAD+ oxidoreductase (EC 1.1.1.23), encoded by Flavobacterium_sp._S1_bc01__testmultiplegenomes.RAST.CDS.3311.
- L-Histidine => NH3 + Urocanate in the cytosol_0. L histidine ammonia lyase urocanate forming (EC 4.3.1.3), encoded by Flavobacterium_sp._S1_bc01__testmultiplegenomes.RAST.CDS.2997.
- H+ + 4-Imidazolone-5-propanoate <=> H2O + Urocanate in the cytosol_0. 4,5-Dihydro-4-oxo-5-imidazolepropanoate hydro-lyase (EC 4.2.1.49), encoded by Flavobacterium_sp._S1_bc01__testmultiplegenomes.RAST.CDS.2214.
- H2O + H+ + 4-Imidazolone-5-propanoate => N-Formimino-L-glutamate in the cytosol_0. 4-imidazolone-5-propanoate amidohydrolase (EC 3.5.2.7), encoded by Flavobacterium_sp._S1_bc01__testmultiplegenomes.RAST.CDS.62.
- H2O + NAD + Imidazole acetaldehyde => NADH + 2 H+ + 4-Imidazoleacetate in the cytosol_0. Imidazole acetaldehyde:NAD+ oxidoreductase (EC 1.2.1.3), encoded by Flavobacterium_sp._S1_bc01__testmultiplegenomes.RAST.CDS.3237 or Flavobacterium_sp._S1_bc01__testmultiplegenomes.RAST.CDS.2976.

Genes: Flavobacterium_sp._S1_bc01__testmultiplegenomes.RAST.CDS.3312, Flavobacterium_sp._S1_bc01__testmultiplegenomes.RAST.CDS.2997, Flavobacterium_sp._S1_bc01__testmultiplegenomes.RAST.CDS.3310, Flavobacterium_sp._S1_bc01__testmultiplegenomes.RAST.CDS.3315, Flavobacterium_sp._S1_bc01__testmultiplegenomes.RAST.CDS.3311, Flavobacterium_sp._S1_bc01__testmultiplegenomes.RAST.CDS.3319, Flavobacterium_sp._S1_bc01__testmultiplegenomes.RAST.CDS.3317, Flavobacterium_sp._S1_bc01__testmultiplegenomes.RAST.CDS.62, Flavobacterium_sp._S1_bc01__testmultiplegenomes.RAST.CDS.3316, Flavobacterium_sp._S1_bc01__testmultiplegenomes.RAST.CDS.3318, Flavobacterium_sp._S1_bc01__testmultiplegenomes.RAST.CDS.3237, Flavobacterium_sp._S1_bc01__testmultiplegenomes.RAST.CDS.2976, Flavobacterium_sp._S1_bc01__testmultiplegenomes.RAST.CDS.64, Flavobacterium_sp._S1_bc01__testmultiplegenomes.RAST.CDS.2214

Subsystem: Histidine metabolism